Solute transport > carrier-mediated transport > MFS superfamily > phosphate transporter (PHT1)
Selaginella moellendorffii, MapMan bin assignment (PLAZA 5.0)

Identifier: 24.2.2.6
Parent bin: Solute transport > carrier-mediated transport > MFS superfamily

Genes assigned to this bin (7):
- SMO118G0139
- SMO334G0062
- SMO353G0263
- SMO361G0255
- SMO361G0292
- SMO361G0295
- SMO361G0797
